Organism: Bifidobacterium lemurum. Proteins placed by automatic annotation (unreviewed entries).

Sub-pathway: L-leucine from 3-methyl-2-oxobutanoate
Step 1 of 4: 2-isopropylmalate synthase (EC 2.3.3.13). Genes: leuA (BLEM_1176, A0A261FSL1)
  3-methyl-2-oxobutanoate + acetyl-CoA + H2O = (2S)-2-isopropylmalate + CoA + H(+) [RHEA:21524]
Step 2 of 4: 3-isopropylmalate dehydratase (EC 4.2.1.33). Genes: leuD (BLEM_1139, A0A261FS64), leuC (BLEM_1140, A0A261FS65)
  (2R,3S)-3-isopropylmalate = (2S)-2-isopropylmalate [RHEA:32287]
Step 3 of 4: 3-isopropylmalate dehydrogenase (EC 1.1.1.85). Genes: leuB (BLEM_1503, A0A261FQ27)
  (2R,3S)-3-isopropylmalate + NAD(+) = 4-methyl-2-oxopentanoate + CO2 + NADH [RHEA:32271]
Step 4 of 4: branched-chain-amino-acid transaminase (EC 2.6.1.42). Genes: BLEM_1870 (A0A261FLY6)
  L-isoleucine + 2-oxoglutarate = (S)-3-methyl-2-oxopentanoate + L-glutamate [RHEA:24801]
  L-valine + 2-oxoglutarate = 3-methyl-2-oxobutanoate + L-glutamate [RHEA:24813]
  L-leucine + 2-oxoglutarate = 4-methyl-2-oxopentanoate + L-glutamate [RHEA:18321]

Pathway: L-leucine biosynthesis (amino-acid biosynthesis) in Bifidobacterium lemurum.
